# One carbon pool by folate - Chitinophaga pollutisoli
KEGG pathway cpol00670
Organism: Chitinophaga pollutisoli (Prokaryotes > Bacteria > Bacteroidota > Chitinophaga)
The steps and any description are KEGG's general ones. This genome's genes are matched to them by orthology.
Only part of this genome's gene assignments is listed here.
Class: Metabolism > Metabolism of cofactors and vitamins

## Methionine degradation (module M00035, partly present)
1) L-Methionine => S-Adenosyl-L-methionine. Orthophosphate + Diphosphate + S-Adenosyl-L-methionine <=> ATP + L-Methionine + H2O (R00177, EC 2.5.1.6). Catalysed by S-adenosylmethionine synthetase: metK (WJU16_00275).
2) S-Adenosyl-L-methionine => S-Adenosyl-L-homocysteine. Reaction R04858.
3) S-Adenosyl-L-homocysteine => L-Homocysteine. S-Adenosyl-L-homocysteine + H2O <=> Adenosine + L-Homocysteine (R00192, EC 3.13.2.1). Catalysed by adenosylhomocysteinase: ahcY (WJU16_06735).
4) L-Serine + L-Homocysteine => L-Cystathionine. Reaction R01290.

## Further reactions
Tetrahydrofolate <=> 5,10-Methylenetetrahydrofolate. 5,10-Methylenetetrahydrofolate + Glycine + H2O <=> Tetrahydrofolate + L-Serine (R00945, EC 2.1.2.1). Catalysed by glycine hydroxymethyltransferase: glyA (WJU16_10235).
Tetrahydrofolate <=> 5,10-Methylenetetrahydrofolate. [Protein]-S8-aminomethyldihydrolipoyllysine + Tetrahydrofolate <=> Dihydrolipoylprotein + 5,10-Methylenetetrahydrofolate + Ammonia (R04125, EC 2.1.2.10). Catalysed by glycine cleavage system T protein (aminomethyltransferase): gcvT (WJU16_13385).
5,10-Methylenetetrahydrofolate => 5-Methyltetrahydrofolate. 5-Methyltetrahydrofolate + NAD+ <=> 5,10-Methylenetetrahydrofolate + NADH + H+ (R07168, EC 1.5.1.54). Catalysed by methylenetetrahydrofolate reductase (NADH): metF (WJU16_14120).
5,10-Methenyltetrahydrofolate => Folinic acid. Folinic acid <=> 5,10-Methenyltetrahydrofolate + H2O (R02300, EC 2.1.2.10). Catalysed by glycine cleavage system T protein (aminomethyltransferase): gcvT.
5,10-Methenyltetrahydrofolate => Tetrahydrofolate. 5'-Phosphoribosylglycinamide + 5,10-Methenyltetrahydrofolate + H2O <=> 5'-Phosphoribosyl-N-formylglycinamide + Tetrahydrofolate (R04326, EC 2.1.2.2). Catalysed by phosphoribosylglycinamide formyltransferase 1: purN (WJU16_11995).
10-Formyltetrahydrofolate => Tetrahydrofolate. 10-Formyltetrahydrofolate + H2O <=> Formate + Tetrahydrofolate (R00944, EC 3.5.1.10). Catalysed by formyltetrahydrofolate deformylase: purU (WJU16_13015).
10-Formyltetrahydrofolate <=> Tetrahydrofolate. 10-Formyltetrahydrofolate + 5'-Phosphoribosylglycinamide <=> Tetrahydrofolate + 5'-Phosphoribosyl-N-formylglycinamide (R04325, EC 2.1.2.2). Catalysed by phosphoribosylglycinamide formyltransferase 1: purN.
10-Formyltetrahydrofolate <=> Tetrahydrofolate. 10-Formyltetrahydrofolate + 1-(5'-Phosphoribosyl)-5-amino-4-imidazolecarboxamide <=> Tetrahydrofolate + 1-(5'-Phosphoribosyl)-5-formamido-4-imidazolecarboxamide (R04560, EC 2.1.2.3). Catalysed by phosphoribosylaminoimidazolecarboxamide formyltransferase / IMP cyclohydrolase: purH (WJU16_14415).

## Other genes on the map
gcvP (WJU16_19885): glycine cleavage system P protein (glycine dehydrogenase) [K00281; EC 1.4.4.2]
lpdA (WJU16_12955): dihydrolipoyl dehydrogenase [K00382; EC 1.8.1.4]
lpdA (WJU16_21165): dihydrolipoyl dehydrogenase [K00382; EC 1.8.1.4]
gcvH (WJU16_14895): glycine cleavage system H protein [K02437]

## Modules complete in this genome
Glycine cleavage system (M00621)
